DNA replication in Rhizobacter gummiphilus

Class: Genetic information processing. Proteins placed by automatic annotation (unreviewed entries).

Member: ribonucleoside-diphosphate reductase (EC 1.17.4.1). Genes: A4W93_24100 (A0A1W6LEP1), A4W93_24105 (A0A1W6LEP5)
  a 2'-deoxyribonucleoside 5'-diphosphate + [thioredoxin]-disulfide + H2O = a ribonucleoside 5'-diphosphate + [thioredoxin]-dithiol [RHEA:23252]
